Gluconeogenesis in Novosphingobium taihuense

Class: Carbohydrate biosynthesis. Proteins placed by automatic annotation (unreviewed entries).

Member: glucose-6-phosphate isomerase (EC 5.3.1.9). Genes: pgi (GGR37_001969, A0A7W7ACD3)
  alpha-D-glucose 6-phosphate = beta-D-fructose 6-phosphate [RHEA:11816]
Member: triose-phosphate isomerase (EC 5.3.1.1). Genes: tpiA (GGR37_003909, A0A7W7AEL7)
  D-glyceraldehyde 3-phosphate = dihydroxyacetone phosphate [RHEA:18585]
Member: phosphoenolpyruvate carboxykinase (ATP) (EC 4.1.1.49). Genes: pckA (GGR37_000246, A0A7W7A951)
  oxaloacetate + ATP = phosphoenolpyruvate + ADP + CO2 [RHEA:18617]
